A KEGG organism pathway
Organism: Panthera uncia (snow leopard) (Eukaryotes > Animals > Mammals > Carnivora)
Projected from a reference pathway through KEGG orthologs, so not all of it need apply to this organism.

[Reactions]
  OPC8-CoA => trans-2-Enoyl-OPC8-CoA. OPC8-CoA + FAD <=> trans-2-Enoyl-OPC8-CoA + FADH2 (R07888, EC 1.3.3.6). Catalysed by acyl-CoA oxidase: ACOX3 (125922586), ACOX1 (125926346).
  3-Oxo-OPC8-CoA => OPC6-CoA. OPC6-CoA + Acetyl-CoA <=> CoA + 3-Oxo-OPC8-CoA (R07891, EC 2.3.1.16). Catalysed by acetyl-CoA acyltransferase 1: ACAA1 (125921432).
  OPC6-CoA => trans-2-Enoyl-OPC6-CoA. OPC6-CoA + FAD <=> trans-2-Enoyl-OPC6-CoA + FADH2 (R07892, EC 1.3.3.6). Catalysed by acyl-CoA oxidase: ACOX3, ACOX1.
  3-Oxo-OPC6-CoA => OPC4-CoA. OPC4-CoA + Acetyl-CoA <=> CoA + 3-Oxo-OPC6-CoA (R07895, EC 2.3.1.16). Catalysed by acetyl-CoA acyltransferase 1: ACAA1.
  OPC4-CoA => trans-2-Enoyl-OPC4-CoA. OPC4-CoA + FAD <=> trans-2-Enoyl-OPC4-CoA + FADH2 (R07896, EC 1.3.3.6). Catalysed by acyl-CoA oxidase: ACOX3, ACOX1.
  3-Oxo-OPC4-CoA => (+)-7-Isojasmonic acid CoA. (+)-7-Isojasmonic acid CoA + Acetyl-CoA <=> CoA + 3-Oxo-OPC4-CoA (R07899, EC 2.3.1.16). Catalysed by acetyl-CoA acyltransferase 1: ACAA1.
  (9Z,12Z,15Z)-Octadecatrienoic acid => Stearidonic acid. (9Z,12Z,15Z)-Octadecatrienoic acid + Reduced acceptor + Oxygen <=> Stearidonic acid + Acceptor + 2 H2O (R07861, EC 1.14.19.-). Catalysed by acyl-CoA 6-desaturase (Delta-6 desaturase): 125911228.
  Phosphatidylcholine => (9Z,12Z,15Z)-Octadecatrienoic acid. Phosphatidylcholine + H2O <=> 1-Acyl-sn-glycero-3-phosphocholine + (9Z,12Z,15Z)-Octadecatrienoic acid (R07859, EC 3.1.1.4). Catalysed by secretory phospholipase A2: 125913024, PLA2G2F (125913025), 125913026, PLA2G2D (125913722), 125913723, PLA2G3 (125913970), PLA2G1B (125914101), 125927906, PLA2G12B (125933288); phospholipase B1, membrane-associated: PLB1 (125937797); cytosolic phospholipase A2: PLA2G4E (125909900), PLA2G4F (125909902), PLA2G4D (125910372), 125917875, PLA2G4B (125917879), PLA2G4A (125925204); calcium-independent phospholipase A2: PLA2G6 (125919602); HRAS-like suppressor 3: 125932020.
  Phosphatidylcholine => (9Z,12Z,15Z)-Octadecatrienoic acid. Phosphatidylcholine + H2O <=> 2-Acyl-sn-glycero-3-phosphocholine + (9Z,12Z,15Z)-Octadecatrienoic acid (R07860, EC 3.1.1.32). Catalysed by HRAS-like suppressor 3: 125932020.

Name of this pathway: alpha-Linolenic acid metabolism - Panthera uncia (snow leopard)
KEGG pathway puc00592
Class: Metabolism > Lipid metabolism
